A KEGG organism pathway
Organism: Arthrobacter polaris (Prokaryotes > Bacteria > Actinomycetota > Arthrobacter)
Projected from a reference pathway through KEGG orthologs, so not all of it need apply to this organism.
Only part of this genome's gene assignments is listed here.

## Reaction sequence 1
(1) Pyruvate + Thiamin diphosphate => 2-(alpha-Hydroxyethyl)thiamine diphosphate. Pyruvate + Thiamin diphosphate <=> 2-(alpha-Hydroxyethyl)thiamine diphosphate + CO2 (R00014, EC 1.2.4.1). Catalysed by pyruvate dehydrogenase E1 component subunit alpha: pdhA (J0916_12835); pyruvate dehydrogenase E1 component subunit beta: J0916_12830; pyruvate dehydrogenase E1 component: aceE (J0916_00975), aceE (J0916_08530).
(2) 2-(alpha-Hydroxyethyl)thiamine diphosphate + Enzyme N6-(lipoyl)lysine <=> [Dihydrolipoyllysine-residue acetyltransferase] S-acetyldihydrolipoyllysine + Thiamin diphosphate (R03270, EC 1.2.4.1). Catalysed by pyruvate dehydrogenase E1 component subunit alpha: pdhA; pyruvate dehydrogenase E1 component subunit beta: J0916_12830; pyruvate dehydrogenase E1 component: aceE.
(3) [Dihydrolipoyllysine-residue acetyltransferase] S-acetyldihydrolipoyllysine => Acetyl-CoA + Enzyme N6-(dihydrolipoyl)lysine. Acetyl-CoA + Enzyme N6-(dihydrolipoyl)lysine <=> CoA + [Dihydrolipoyllysine-residue acetyltransferase] S-acetyldihydrolipoyllysine (R02569, EC 2.3.1.12). Catalysed by pyruvate dehydrogenase E2 component (dihydrolipoyllysine-residue acetyltransferase): sucB (J0916_00915), J0916_12820.
Alternative to steps 1-3: Pyruvate => Acetyl-CoA. Pyruvate + CoA + NAD+ <=> Acetyl-CoA + CO2 + NADH + H+ (R00209, EC 1.2.1.104). Catalysed by pyruvate dehydrogenase E1 component subunit alpha: pdhA; pyruvate dehydrogenase E1 component subunit beta: J0916_12830; pyruvate dehydrogenase E1 component: aceE; dihydrolipoyl dehydrogenase: lpdA (J0916_04745); pyruvate dehydrogenase E2 component (dihydrolipoyllysine-residue acetyltransferase): sucB, J0916_12820.
(4) Enzyme N6-(dihydrolipoyl)lysine <=> Enzyme N6-(lipoyl)lysine. Enzyme N6-(dihydrolipoyl)lysine + NAD+ <=> Enzyme N6-(lipoyl)lysine + NADH + H+ (R07618, EC 1.8.1.4). Catalysed by dihydrolipoyl dehydrogenase: lpdA.

## Reaction sequence 2
(1) Octanoyl-[acp] => [Lipoyl-carrier protein E2]-N6-octanoyl-L-lysine. Octanoyl-[acp] + Lipoyl-carrier protein E2 <=> [Lipoyl-carrier protein E2]-N6-octanoyl-L-lysine + Acyl-carrier protein (R12427, EC 2.3.1.181). Catalysed by lipoyl(octanoyl) transferase: lipB (J0916_04720).
(2) [Lipoyl-carrier protein E2]-N6-octanoyl-L-lysine => Enzyme N6-(dihydrolipoyl)lysine. [Lipoyl-carrier protein E2]-N6-octanoyl-L-lysine + [Fe-S] cluster scaffold protein carrying a [4Fe-4S]2+ cluster + 2 S-Adenosyl-L-methionine + 2 Reduced [2Fe-2S] ferredoxin + 8 H+ <=> Enzyme N6-(dihydrolipoyl)lysine + [Fe-S] cluster scaffold protein + 2 Hydrogen sulfide + 4 Fe2+ + 2 L-Methionine + 2 5'-Deoxyadenosine + 2 Oxidized [2Fe-2S] ferredoxin (R12423, EC 2.8.1.8). Catalysed by lipoyl synthase: lipA (J0916_04715).
(3) From the substrate of step 1: Octanoyl-[acp] => [Glycine cleavage system H]-N6-octanoyl-L-lysine. Octanoyl-[acp] + Glycine cleavage system H <=> [Glycine cleavage system H]-N6-octanoyl-L-lysine + Acyl-carrier protein (R12428, EC 2.3.1.181). Catalysed by lipoyl(octanoyl) transferase: lipB.
(4) [Glycine cleavage system H]-N6-octanoyl-L-lysine => Dihydrolipoylprotein. [Glycine cleavage system H]-N6-octanoyl-L-lysine + [Fe-S] cluster scaffold protein carrying a [4Fe-4S]2+ cluster + 2 S-Adenosyl-L-methionine + 2 Reduced [2Fe-2S] ferredoxin + 8 H+ <=> Dihydrolipoylprotein + [Fe-S] cluster scaffold protein + 2 Hydrogen sulfide + 4 Fe2+ + 2 L-Methionine + 2 5'-Deoxyadenosine + 2 Oxidized [2Fe-2S] ferredoxin (R12424, EC 2.8.1.8). Catalysed by lipoyl synthase: lipA.

## Reaction sequence 3
(1) Glycine + Lipoylprotein <=> [Protein]-S8-aminomethyldihydrolipoyllysine + CO2 (R03425, EC 1.4.4.2). Catalysed by glycine cleavage system P protein (glycine dehydrogenase): gcvP (J0916_04460); glycine cleavage system P protein (glycine dehydrogenase) subunit 1: gcvPA (J0916_00590); glycine cleavage system P protein (glycine dehydrogenase) subunit 2: gcvPB (J0916_00595).
(2) [Protein]-S8-aminomethyldihydrolipoyllysine + Tetrahydrofolate <=> Dihydrolipoylprotein + 5,10-Methylenetetrahydrofolate + Ammonia (R04125, EC 2.1.2.10). Catalysed by glycine cleavage system T protein (aminomethyltransferase): gcvT (J0916_04755).
(3) Dihydrolipoylprotein <=> Lipoylprotein. Dihydrolipoylprotein + NAD+ <=> Lipoylprotein + NADH + H+ (R03815, EC 1.8.1.4). Catalysed by dihydrolipoyl dehydrogenase: lpdA.
(4) From the substrate of step 2: Glycine + Tetrahydrofolate => Ammonia + 5,10-Methylenetetrahydrofolate. Glycine + Tetrahydrofolate + NAD+ <=> 5,10-Methylenetetrahydrofolate + Ammonia + CO2 + NADH + H+ (R01221, EC 1.4.1.27). Catalysed by glycine cleavage system P protein (glycine dehydrogenase): gcvP; glycine cleavage system P protein (glycine dehydrogenase) subunit 1: gcvPA; glycine cleavage system P protein (glycine dehydrogenase) subunit 2: gcvPB; dihydrolipoyl dehydrogenase: lpdA; glycine cleavage system T protein (aminomethyltransferase): gcvT; glycine cleavage system H protein: gcvH (J0916_04430).

## Further reactions
Links Enzyme N6-(dihydrolipoyl)lysine + 2-Methylpropanoyl-CoA and [Dihydrolipoyllysine-residue (2-methylpropanoyl)transferase] S-(2-methylpropanoyl)dihydrolipoyllysine. 2-Methylpropanoyl-CoA + Enzyme N6-(dihydrolipoyl)lysine <=> CoA + [Dihydrolipoyllysine-residue (2-methylpropanoyl)transferase] S-(2-methylpropanoyl)dihydrolipoyllysine (R02662, EC 2.3.1.168). Catalysed by 2-oxoisovalerate dehydrogenase E2 component (dihydrolipoyl transacylase): J0916_03515, J0916_12950, J0916_15250.
Links Enzyme N6-(dihydrolipoyl)lysine + (S)-2-Methylbutanoyl-CoA and [Dihydrolipoyllysine-residue (2-methylpropanoyl)transferase] S-(2-methylbutanoyl)dihydrolipoyllysine. (S)-2-Methylbutanoyl-CoA + Enzyme N6-(dihydrolipoyl)lysine <=> CoA + [Dihydrolipoyllysine-residue (2-methylpropanoyl)transferase] S-(2-methylbutanoyl)dihydrolipoyllysine (R03174, EC 2.3.1.168). Catalysed by 2-oxoisovalerate dehydrogenase E2 component (dihydrolipoyl transacylase): J0916_03515, J0916_12950, J0916_15250.
Links Enzyme N6-(dihydrolipoyl)lysine + 3-Methylbutanoyl-CoA and [Dihydrolipoyllysine-residue (2-methylpropanoyl)transferase] S-(3-methylbutanoyl)dihydrolipoyllysine. 3-Methylbutanoyl-CoA + Enzyme N6-(dihydrolipoyl)lysine <=> CoA + [Dihydrolipoyllysine-residue (2-methylpropanoyl)transferase] S-(3-methylbutanoyl)dihydrolipoyllysine (R04097, EC 2.3.1.168). Catalysed by 2-oxoisovalerate dehydrogenase E2 component (dihydrolipoyl transacylase): J0916_03515, J0916_12950, J0916_15250.
2-Oxoglutarate + Thiamin diphosphate => 3-Carboxy-1-hydroxypropyl-ThPP. 2-Oxoglutarate + Thiamin diphosphate <=> 3-Carboxy-1-hydroxypropyl-ThPP + CO2 (R00621, EC 1.2.4.2). Catalysed by multifunctional 2-oxoglutarate metabolism enzyme: J0916_09875.
3-Carboxy-1-hydroxypropyl-ThPP + Enzyme N6-(lipoyl)lysine <=> [Dihydrolipoyllysine-residue succinyltransferase] S-succinyldihydrolipoyllysine + Thiamin diphosphate (R03316, EC 1.2.4.2). Catalysed by multifunctional 2-oxoglutarate metabolism enzyme: J0916_09875.
Links Thiamin diphosphate + 3-Methyl-2-oxobutanoic acid and 2-Methyl-1-hydroxypropyl-ThPP. 3-Methyl-2-oxobutanoic acid + Thiamin diphosphate <=> 2-Methyl-1-hydroxypropyl-ThPP + CO2 (R07599, EC 1.2.4.4). Catalysed by 2-oxoisovalerate dehydrogenase E1 component subunit alpha: pdhA (J0916_03505), J0916_12960, pdhA (J0916_15240); 2-oxoisovalerate dehydrogenase E1 component subunit beta: J0916_03510, J0916_12955, J0916_15245.
Links 2-Methyl-1-hydroxypropyl-ThPP + Enzyme N6-(lipoyl)lysine and Thiamin diphosphate + [Dihydrolipoyllysine-residue (2-methylpropanoyl)transferase] S-(2-methylpropanoyl)dihydrolipoyllysine. 2-Methyl-1-hydroxypropyl-ThPP + Enzyme N6-(lipoyl)lysine <=> [Dihydrolipoyllysine-residue (2-methylpropanoyl)transferase] S-(2-methylpropanoyl)dihydrolipoyllysine + Thiamin diphosphate (R07600, EC 1.2.4.4). Catalysed by 2-oxoisovalerate dehydrogenase E1 component subunit alpha: pdhA, J0916_12960; 2-oxoisovalerate dehydrogenase E1 component subunit beta: J0916_03510, J0916_12955, J0916_15245.
Links Thiamin diphosphate + 4-Methyl-2-oxopentanoate and 3-Methyl-1-hydroxybutyl-ThPP. 4-Methyl-2-oxopentanoate + Thiamin diphosphate <=> 3-Methyl-1-hydroxybutyl-ThPP + CO2 (R07601, EC 1.2.4.4). Catalysed by 2-oxoisovalerate dehydrogenase E1 component subunit alpha: pdhA, J0916_12960; 2-oxoisovalerate dehydrogenase E1 component subunit beta: J0916_03510, J0916_12955, J0916_15245.
Links 3-Methyl-1-hydroxybutyl-ThPP + Enzyme N6-(lipoyl)lysine and Thiamin diphosphate + [Dihydrolipoyllysine-residue (2-methylpropanoyl)transferase] S-(3-methylbutanoyl)dihydrolipoyllysine. 3-Methyl-1-hydroxybutyl-ThPP + Enzyme N6-(lipoyl)lysine <=> [Dihydrolipoyllysine-residue (2-methylpropanoyl)transferase] S-(3-methylbutanoyl)dihydrolipoyllysine + Thiamin diphosphate (R07602, EC 1.2.4.4). Catalysed by 2-oxoisovalerate dehydrogenase E1 component subunit alpha: pdhA, J0916_12960; 2-oxoisovalerate dehydrogenase E1 component subunit beta: J0916_03510, J0916_12955, J0916_15245.
Links Thiamin diphosphate + (S)-3-Methyl-2-oxopentanoic acid and 2-Methyl-1-hydroxybutyl-ThPP. (S)-3-Methyl-2-oxopentanoic acid + Thiamin diphosphate <=> 2-Methyl-1-hydroxybutyl-ThPP + CO2 (R07603, EC 1.2.4.4). Catalysed by 2-oxoisovalerate dehydrogenase E1 component subunit alpha: pdhA, J0916_12960; 2-oxoisovalerate dehydrogenase E1 component subunit beta: J0916_03510, J0916_12955, J0916_15245.
Links 2-Methyl-1-hydroxybutyl-ThPP + Enzyme N6-(lipoyl)lysine and Thiamin diphosphate + [Dihydrolipoyllysine-residue (2-methylpropanoyl)transferase] S-(2-methylbutanoyl)dihydrolipoyllysine. 2-Methyl-1-hydroxybutyl-ThPP + Enzyme N6-(lipoyl)lysine <=> [Dihydrolipoyllysine-residue (2-methylpropanoyl)transferase] S-(2-methylbutanoyl)dihydrolipoyllysine + Thiamin diphosphate (R07604, EC 1.2.4.4). Catalysed by 2-oxoisovalerate dehydrogenase E1 component subunit alpha: pdhA, J0916_12960; 2-oxoisovalerate dehydrogenase E1 component subunit beta: J0916_03510, J0916_12955, J0916_15245.
[Dihydrolipoyllysine-residue succinyltransferase] S-succinyldihydrolipoyllysine => Succinyl-CoA + Enzyme N6-(dihydrolipoyl)lysine. Succinyl-CoA + Enzyme N6-(dihydrolipoyl)lysine <=> CoA + [Dihydrolipoyllysine-residue succinyltransferase] S-succinyldihydrolipoyllysine (R02570, EC 2.3.1.61). Catalysed by multifunctional 2-oxoglutarate metabolism enzyme: J0916_09875.
(R)-Lipoate => Lipoyl-AMP. ATP + (R)-Lipoate <=> Diphosphate + Lipoyl-AMP (R07770, EC 6.3.1.20). Catalysed by lipoate---protein ligase: J0916_06765.
Octanoic acid => [Lipoyl-carrier protein E2]-N6-octanoyl-L-lysine. ATP + Octanoic acid + Lipoyl-carrier protein E2 <=> [Lipoyl-carrier protein E2]-N6-octanoyl-L-lysine + AMP + Diphosphate (R12429, EC 6.3.1.20). Catalysed by lipoate---protein ligase: J0916_06765.
(R)-Lipoate => Lipoylprotein. ATP + (R)-Lipoate + Glycine cleavage system H <=> Lipoylprotein + AMP + Diphosphate (R12433, EC 6.3.1.20). Catalysed by lipoate---protein ligase: J0916_06765.
Dihydrolipoate => Dihydrolipoyl-AMP. ATP + Dihydrolipoate <=> Dihydrolipoyl-AMP + Diphosphate (R12434). Catalysed by lipoate---protein ligase: J0916_06765.
(R)-Lipoate => Enzyme N6-(lipoyl)lysine. ATP + (R)-Lipoate + Lipoyl-carrier protein E2 <=> Enzyme N6-(lipoyl)lysine + AMP + Diphosphate (R12449, EC 6.3.1.20). Catalysed by lipoate---protein ligase: J0916_06765.

Name of this pathway: Lipoic acid metabolism - Arthrobacter polaris
KEGG pathway apoa00785
Class: Metabolism > Metabolism of cofactors and vitamins

## Modules complete in this genome
Glycine cleavage system (M00621)
Pyruvate oxidation, pyruvate => acetyl-CoA (M00307)
Lipoic acid biosynthesis, plants and bacteria, octanoyl-ACP => dihydrolipoyl-E2/H (M00881)
